UMP biosynthesis via de novo pathway in Candidatus Ishikawaella capsulata Mpkobe

Class: Pyrimidine metabolism. Proteins placed by automatic annotation (unreviewed entries).

Sub-pathway: (S)-dihydroorotate from bicarbonate
Step 1 of 3: carbamoyl-phosphate synthase (glutamine-hydrolyzing) (EC 6.3.5.5); glutaminase (EC 3.5.1.2). Genes: carA (ICMP_318, C5WCW6)
  hydrogencarbonate + L-glutamine + 2 ATP + H2O = carbamoyl phosphate + L-glutamate + 2 ADP + phosphate + 2 H(+) [RHEA:18633]
  L-glutamine + H2O = L-glutamate + NH4(+) [RHEA:15889]
Step 1 of 3: carbamoyl-phosphate synthase (glutamine-hydrolyzing) (EC 6.3.5.5); carbamoyl-phosphate synthase (ammonia) (EC 6.3.4.16). Genes: carB (ICMP_319, C5WCW7)
  hydrogencarbonate + L-glutamine + 2 ATP + H2O = carbamoyl phosphate + L-glutamate + 2 ADP + phosphate + 2 H(+) [RHEA:18633]
  hydrogencarbonate + NH4(+) + 2 ATP = carbamoyl phosphate + 2 ADP + phosphate + 2 H(+) [RHEA:18029]
Step 2 of 3: aspartate carbamoyltransferase (EC 2.1.3.2). Genes: pyrB (ICMP_301, C5WCV0)
  carbamoyl phosphate + L-aspartate = N-carbamoyl-L-aspartate + phosphate + H(+) [RHEA:20013]
Step 3 of 3: dihydroorotase (EC 3.5.2.3). Genes: pyrC (ICMP_375, C5WD22)
  (S)-dihydroorotate + H2O = N-carbamoyl-L-aspartate + H(+) [RHEA:24296]

Sub-pathway: orotate from (S)-dihydroorotate (quinone route)
Step 1 of 1: dihydroorotate dehydrogenase (quinone) (EC 1.3.5.2). Genes: pyrD (ICMP_595, C5WDM4)
  (S)-dihydroorotate + a quinone = orotate + a quinol [RHEA:30187]

Sub-pathway: UMP from orotate
Step 1 of 2: orotate phosphoribosyltransferase (EC 2.4.2.10). Genes: pyrE (ICMP_652, C5WDS4)
  orotidine 5'-phosphate + diphosphate = orotate + 5-phospho-alpha-D-ribose 1-diphosphate [RHEA:10380]
Step 2 of 2: orotidine-5'-phosphate decarboxylase (EC 4.1.1.23). Genes: pyrF (ICMP_085, C5WC95)
  orotidine 5'-phosphate + H(+) = UMP + CO2 [RHEA:11596]
